One subsystem of Gemmobacter-aquarius (paromita98/RECONSTRUCTION-OF-GENOME-SCALE-METABOLIC-MODEL), a genome-scale metabolic model of Paragemmobacter aquarius: 8 reactions and 3 genes.

reaction | equation | compartment | EC | gene rule | PMID
glycine:oxygen oxidoreductase (deaminating) | H2O + O2 + Glycine => H2O2 + Glyoxalate + NH3 | cytosol | 1.4.3.3 | - | -
D-alanine:oxygen oxidoreductase (deaminating) | H2O + O2 + D-Alanine => Pyruvate + H2O2 + NH3 | cytosol | 1.4.3.3 | - | -
1-Deoxy-D-xylulose-5-phosphate pyruvate-lyase (carboxylating) | H+ + Pyruvate + Glyceraldehyde3-phosphate => CO2 + 1-deoxy-D-xylulose5-phosphate | cytosol | 2.2.1.7, 4.1.3.37 | NZ_CP028918_1_1148040_1149923 or NZ_CP028918_1_3523570_3525453 | -
sarcosine:oxygen oxidoreductase (deaminating) | H2O + O2 + Sarcosine => H2O2 + Glyoxalate + Methanamine | cytosol | 1.4.3.3, 1.4.3.19 | - | -
N-ethylglycine:oxygen oxidoreductase (deaminating) | H2O + O2 + N-Ethylglycine => H2O2 + Glyoxalate + Ethylamine | cytosol | 1.4.3.3, 1.4.3.19 | - | -
glycine oxidase | O2 + Glycine => H+ + H2O2 + Iminoglycine | cytosol | 1.4.3.3, 1.4.3.19 | - | -
RXN-9787 | L-Cysteine + a [ThiI sulfur-carrier protein]-L-cysteine => L-Alanine + a ThiI persulfide | cytosol | 2.8.1.7 | NZ_CP028918_1_1716147_1714936 | -
RXN-9788 | 2 Reducedferredoxin + a ThiI persulfide + Adenylated-ThiS-Proteins => AMP + 2 Oxidizedferredoxin + a [ThiI sulfur-carrier protein]-L-cysteine + C-terminal Gly-NH-CH(2)-C(O)SH residue | cytosol | 2.8.1.7 | NZ_CP028918_1_1716147_1714936 | -

Subsystem: thiazole component of thiamine diphosphate biosynthesis II